# Protein biosynthesis > organelle machinery > plastidial ribosome > small ribosomal subunit proteome > component psPSRP4

Organism: Carpinus fangiana
Source: MapMan bin assignment (PLAZA 5.0)

Genes assigned to this bin (1):
- Cfa017230

Identifier: 17.7.2.2.24
Parent bin: Protein biosynthesis > organelle machinery > plastidial ribosome > small ribosomal subunit proteome
